AGORA2 Stenotrophomonas maltophilia ATCC 19867: Selenoamino acid metabolism
Organism: Stenotrophomonas maltophilia ATCC 19867
5 reactions and 7 genes.

1. Cystathionine Gamma-Lyase (HMR_7137), EC 4.4.1.1
   H2O + selenomethionine <-> 2-Oxobutanoate + Methaneselenol + Ammonium  (cytosol)
   Genes: 1279018.3.1280.peg
   KEGG R04770

2. Se-Adenosylselenohomocysteine Hydrolase (SEAHCYSHYD), EC 3.3.1.1
   H2O + Se-Adenosylselenohomocysteine -> Adenosine + Selenohomocysteine  (cytosol)
   Genes: G370_RS0105700 or G370_RS0104470
   MetaNetX MNXR4794

3. Selanocystathionine Beta-Synthase (SELCYSTS), EC 4.2.1.22
   Selenohomocysteine + L-serine -> H2O + Selenocystathionine  (cytosol)
   Genes: G370_RS0112845 or G370_RS0112845
   MetaNetX MNXR4803

4. Selenophosphate Synthase (SELNPS), EC 2.7.9.3
   ATP + H2O + Selenide -> AMP + phosphate + Selenophosphate  (cytosol)
   Genes: selD or G370_RS0101840
   MetaNetX MNXR84186

5. selenocysteine synthase (SELCYSS), EC 2.9.1.1
   Selenophosphate + L-Seryl-tRNA(Sec) -> H+ + phosphate + L-Selenocysteinyl-tRNA(Sec)  (cytosol)
   Genes: WP_026347099.1

Genes: 1279018.3.1280.peg, G370_RS0105700, G370_RS0104470, WP_026347099.1, G370_RS0112845, selD, G370_RS0101840